# Drug metabolism - other enzymes - Battus philenor (pipe-vine swallowtail)
KEGG pathway bphi00983
Organism: Battus philenor (pipe-vine swallowtail) (Eukaryotes > Animals > Insects > Lepidoptera)
Genes are placed on KEGG's reference pathway by orthology. The organism may not use every step.
Class: Metabolism > Xenobiotics biodegradation and metabolism

Reactions
5'-Deoxy-5-fluorocytidine => Doxifluridine (JP19/INN). 5'-Deoxy-5-fluorocytidine + H2O <=> 5'-Deoxy-5-fluorouridine + Ammonia (R08221, EC 3.5.4.5). Catalysed by cytidine deaminase: 137918814, 137918860, 137918947.
Fluorouracil (JP19/USP/INN) => 5,6-Dihydro-5-fluorouracil. 5-FU + NADPH + H+ <=> 5,6-Dihydro-5-fluorouracil + NADP+ (R08226, EC 1.3.1.2). Catalysed by dihydropyrimidine dehydrogenase (NADP+): su(r) (137931994).
5,6-Dihydro-5-fluorouracil => alpha-Fluoro-beta-ureidopropionic acid. 5,6-Dihydro-5-fluorouracil + H2O <=> alpha-Fluoro-beta-ureidopropionic acid (R08227, EC 3.5.2.2). Catalysed by dihydropyrimidinase: CRMP (137925154).
alpha-Fluoro-beta-ureidopropionic acid => alpha-Fluoro-beta-alanine. alpha-Fluoro-beta-ureidopropionic acid + H2O <=> alpha-Fluoro-beta-alanine + CO2 + Ammonia (R08228, EC 3.5.1.6). Catalysed by beta-ureidopropionase: 137923308.
Fluorouracil (JP19/USP/INN) <=> 5-Fluorouridine. 5-FU + alpha-D-Ribose 1-phosphate <=> 5-Fluorouridine + Orthophosphate (R08229, EC 2.4.2.3). Catalysed by uridine phosphorylase: 137924593, 137932622.
5-Fluorouridine => 5-Fluorouridine monophosphate. 5-Fluorouridine + ATP <=> 5-Fluorouridine monophosphate + ADP (R08232, EC 2.7.1.48). Catalysed by uridine kinase: l(2)k01209 (137919257), Uck (137929668).
5-Fluorouridine monophosphate => 5-Fluorouridine diphosphate. ATP + 5-Fluorouridine monophosphate <=> ADP + 5-Fluorouridine diphosphate (R11891, EC 2.7.4.14). Catalysed by UMP-CMP kinase: Dak1 (137921434).
5-Fluorouridine diphosphate => 5-Fluorodeoxyuridine diphosphate. 5-Fluorodeoxyuridine diphosphate + Thioredoxin disulfide + H2O <=> 5-Fluorouridine diphosphate + Thioredoxin (R11893, EC 1.17.4.1). Catalysed by ribonucleoside-diphosphate reductase subunit M1: RnrL (137933067); ribonucleoside-diphosphate reductase subunit M2: RnrS (137926791).
5-Fluorodeoxyuridine diphosphate => 5-Fluorodeoxyuridine triphosphate. ATP + 5-Fluorodeoxyuridine diphosphate <=> ADP + 5-Fluorodeoxyuridine triphosphate (R11895, EC 2.7.4.6). Catalysed by nucleoside-diphosphate kinase: 137918906, 137926706, nmdyn-D7 (137926911), awd (137929441).
5-Fluorodeoxyuridine triphosphate => 5-Fluorodeoxyuridine monophosphate. 5-Fluorodeoxyuridine triphosphate + H2O <=> 5-Fluorodeoxyuridine monophosphate + Diphosphate (R11896, EC 3.6.1.23). Catalysed by dUTP diphosphatase: dUTPase (137920331).
5-Fluorodeoxyuridine monophosphate => 5-Fluorodeoxyuridine diphosphate. ATP + 5-Fluorodeoxyuridine monophosphate <=> ADP + 5-Fluorodeoxyuridine diphosphate (R11892, EC 2.7.4.14). Catalysed by UMP-CMP kinase: Dak1.
5-Fluorouridine diphosphate => 5-Fluorouridine triphosphate. ATP + 5-Fluorouridine diphosphate <=> ADP + 5-Fluorouridine triphosphate (R11894, EC 2.7.4.6). Catalysed by nucleoside-diphosphate kinase: 137918906, 137926706, nmdyn-D7, awd.
Fluorouracil (JP19/USP/INN) => 5-Fluorouridine monophosphate. 5-FU + 5-Phospho-alpha-D-ribose 1-diphosphate <=> 5-Fluorouridine monophosphate + Diphosphate (R08231, EC 2.4.2.10). Catalysed by uridine monophosphate synthetase: r-l (137932014).
Mercaptopurine (INN) => 6-Thiourate. 6-Mercaptopurine + 2 H2O + 2 Oxygen <=> 6-Thiourate + 2 Hydrogen peroxide (R08235, EC 1.17.3.2). Catalysed by xanthine dehydrogenase/oxidase: 137925588, 137928575, 137928618, 137928628, 137931205, 137932621, ry (137932635).
6-Thioinosine-5'-monophosphate => 6-Thioxanthine 5'-monophosphate. 6-Thioinosine-5'-monophosphate + NAD+ + H2O <=> 6-Thioxanthine 5'-monophosphate + NADH + H+ (R08240, EC 1.1.1.205). Catalysed by IMP dehydrogenase: ras (137928700).
6-Thioxanthine 5'-monophosphate => 6-Thioguanosine monophosphate. 6-Thioxanthine 5'-monophosphate + ATP + L-Glutamine + H2O <=> 6-Thioguanosine monophosphate + AMP + Diphosphate + L-Glutamate (R08244, EC 6.3.5.2). Catalysed by GMP synthase (glutamine-hydrolysing): bur (137918952).
6-Mercaptopurine ribonucleoside triphosphate => 6-Thioinosine-5'-monophosphate. 6-Mercaptopurine ribonucleoside triphosphate + H2O <=> 6-Thioinosine-5'-monophosphate + Diphosphate (R08243, EC 3.6.1.66). Catalysed by XTP/dITP diphosphohydrolase: 137922377.
Hepatotoxins => R-S-Glutathione. Hepatotoxins + Glutathione <=> R-S-Glutathione (R11905, EC 2.5.1.18). Catalysed by glutathione S-transferase: 137920125, 137921428, 137921736, 137921791, gfzf (137922663), GSTd1 (137922902), GSTe6 (137923425), 137924063, 137925563, GSTd2 (137925575), GSTo3 (137926117), 137926479, 137929313, 137929871, GSTt1 (137933608).
SN-38 => SN38 glucuronide. SN-38 + UDP-glucuronate <=> SN38 glucuronide + UDP (R08259, EC 2.4.1.17). Catalysed by glucuronosyltransferase: Ugt2 (137919731), UGT47A1 (137919836), 137920203, 137920224, 137924492, 137924494, 137924495, 137924496, 137924499, 137924502, 137924503, 137924505, 137924615, 137924628, 137924703, 137924704, 137924705, 137924726, 137926181, 137930246, UGT44A1 (137932090), UGT46A2 (137932684), 137932915, UGT39B1 (137933471).
SN38 glucuronide => SN-38. SN38 glucuronide + H2O <=> SN-38 + D-Glucuronate (R08260, EC 3.2.1.31). Catalysed by beta-glucuronidase: 137933121.
